MapMan bin: Vesicle trafficking > ER export trafficking
Species: Cucumis sativus L.
Database: MapMan bin assignment (PLAZA 5.0)
Identifier: 22.1
Parent bin: Vesicle trafficking
Child terms with annotated genes: Vesicle trafficking > ER export trafficking > Coat protein II (COPII) coatomer machinery (15); Vesicle trafficking > ER export trafficking > protein cargo receptor activities (9); Vesicle trafficking > ER export trafficking > vesicle tethering (6)

Vesicle trafficking > ER export trafficking > Coat protein II (COPII) coatomer machinery (15):
- CsaV3_6G022460
- CsaV3_3G031890
- CsaV3_3G041940
- CsaV3_7G029920
- CsaV3_2G012310
- CsaV3_3G002700
- CsaV3_2G013200
- CsaV3_3G023730
- CsaV3_7G035380
- CsaV3_2G006970
- CsaV3_5G013310
- CsaV3_6G006480
- CsaV3_1G037990
- CsaV3_4G001160
- CsaV3_3G015830

Vesicle trafficking > ER export trafficking > protein cargo receptor activities (9):
CsaV3_3G003260, CsaV3_3G012880, CsaV3_3G018860, CsaV3_4G031560, CsaV3_5G003670, CsaV3_5G025090, CsaV3_5G038230, CsaV3_6G037340, CsaV3_7G002450

Vesicle trafficking > ER export trafficking > vesicle tethering (6):
- CsaV3_1G039430
- CsaV3_2G019710
- CsaV3_3G023130
- CsaV3_5G000990
- CsaV3_2G007260
- CsaV3_6G007090
